# Xylene degradation - Pseudomonas luteola
KEGG pathway plul00622
Organism: Pseudomonas luteola (Prokaryotes > Bacteria > other Gammaproteobacteria > Pseudomonas)
Derived from the reference map by orthology, which does not show that the pathway is active here.
Class: Metabolism > Xenobiotics biodegradation and metabolism

Benzoate degradation, benzoate => catechol / methylbenzoate => methylcatechol (module M00551, complete in this genome)
(1) Benzoate => (1R,6S)-1,6-Dihydroxycyclohexa-2,4-diene-1-carboxylate. Benzoate + NADH + H+ + Oxygen <=> (1R,6S)-1,6-Dihydroxycyclohexa-2,4-diene-1-carboxylate + NAD+ (R05621, EC 1.14.12.10). Catalysed by benzoate/toluate 1,2-dioxygenase subunit alpha: FOB45_00430; benzoate/toluate 1,2-dioxygenase subunit beta: benB (FOB45_00435); benzoate/toluate 1,2-dioxygenase reductase component: FOB45_00440.
(2) (1R,6S)-1,6-Dihydroxycyclohexa-2,4-diene-1-carboxylate => Catechol. (1R,6S)-1,6-Dihydroxycyclohexa-2,4-diene-1-carboxylate + NAD+ <=> Catechol + NADH + CO2 + H+ (R00813, EC 1.3.1.25). Catalysed by dihydroxycyclohexadiene carboxylate dehydrogenase: FOB45_00445.
(3) New starting compound: Toluate => cis-1,2-Dihydroxy-4-methylcyclohexa-3,5-diene-1-carboxylate. Toluate + Oxygen + NADH + H+ <=> cis-1,2-Dihydroxy-4-methylcyclohexa-3,5-diene-1-carboxylate + NAD+ (R05290, EC 1.14.12.-). Catalysed by benzoate/toluate 1,2-dioxygenase subunit alpha: FOB45_00430; benzoate/toluate 1,2-dioxygenase subunit beta: benB; benzoate/toluate 1,2-dioxygenase reductase component: FOB45_00440.
(4) cis-1,2-Dihydroxy-4-methylcyclohexa-3,5-diene-1-carboxylate => 4-Methylcatechol. cis-1,2-Dihydroxy-4-methylcyclohexa-3,5-diene-1-carboxylate + NAD+ <=> 4-Methylcatechol + CO2 + NADH + H+ (R05292, EC 1.3.1.67). Catalysed by dihydroxycyclohexadiene carboxylate dehydrogenase: FOB45_00445.
(5) New starting compound: o-Toluate => 1,2-Dihydroxy-6-methylcyclohexa-3,5-dienecarboxylate. o-Toluate + Oxygen + NADH + H+ <=> 1,2-Dihydroxy-6-methylcyclohexa-3,5-dienecarboxylate + NAD+ (R05428, EC 1.14.12.-). Catalysed by benzoate/toluate 1,2-dioxygenase subunit alpha: FOB45_00430; benzoate/toluate 1,2-dioxygenase subunit beta: benB; benzoate/toluate 1,2-dioxygenase reductase component: FOB45_00440.
(6) 1,2-Dihydroxy-6-methylcyclohexa-3,5-dienecarboxylate => 2,3-Dihydroxytoluene. 1,2-Dihydroxy-6-methylcyclohexa-3,5-dienecarboxylate + NAD+ <=> 2,3-Dihydroxytoluene + NADH + CO2 + H+ (R05314, EC 1.3.1.68). Catalysed by dihydroxycyclohexadiene carboxylate dehydrogenase: FOB45_00445.
(7) New starting compound: m-Methylbenzoate => 1,6-Dihydroxy-5-methylcyclohexa-2,4-dienecarboxylate. m-Methylbenzoate + NADH + Oxygen + H+ <=> 1,6-Dihydroxy-5-methylcyclohexa-2,4-dienecarboxylate + NAD+ (R05665, EC 1.14.12.-). Catalysed by benzoate/toluate 1,2-dioxygenase subunit alpha: FOB45_00430; benzoate/toluate 1,2-dioxygenase subunit beta: benB; benzoate/toluate 1,2-dioxygenase reductase component: FOB45_00440.
(8) 1,6-Dihydroxy-5-methylcyclohexa-2,4-dienecarboxylate => 2,3-Dihydroxytoluene. 1,6-Dihydroxy-5-methylcyclohexa-2,4-dienecarboxylate + NAD+ <=> 2,3-Dihydroxytoluene + CO2 + NADH + H+ (R05309, EC 1.3.1.-). Catalysed by dihydroxycyclohexadiene carboxylate dehydrogenase: FOB45_00445.

Xylene degradation, xylene => methylbenzoate (module M00537, partly present)
(1) p-Xylene => 4-Methylbenzyl alcohol. Reaction R05288. No gene is listed for this step.
(2) 4-Methylbenzyl alcohol => p-Tolualdehyde. 4-Methylbenzyl alcohol + NAD+ <=> p-Tolualdehyde + NADH + H+ (R05282, EC 1.1.1.90). Catalysed by aryl-alcohol dehydrogenase: FOB45_04800.
(3) p-Tolualdehyde => Toluate. p-Tolualdehyde + NADP+ + H2O <=> Toluate + NADPH + H+ (R05289, EC 1.2.1.28). Catalysed by benzaldehyde dehydrogenase (NAD): FOB45_00395.
(4) New starting compound: o-Xylene => 2-Methylbenzyl alcohol. Reaction R05442. No gene is listed for this step.
(5) 2-Methylbenzyl alcohol => 2-Methylbenzaldehyde. 2-Methylbenzyl alcohol + NAD+ <=> 2-Methylbenzaldehyde + NADH + H+ (R05348, EC 1.1.1.90). Catalysed by aryl-alcohol dehydrogenase: FOB45_04800.
(6) 2-Methylbenzaldehyde => o-Toluate. 2-Methylbenzaldehyde + NADP+ + H2O <=> o-Toluate + NADPH + H+ (R05663, EC 1.2.1.28). Catalysed by benzaldehyde dehydrogenase (NAD): FOB45_00395.
(7) New starting compound: m-Xylene => 3-Methylbenzyl alcohol. Reaction R05443. No gene is listed for this step.
(8) 3-Methylbenzyl alcohol => 3-Methylbenzaldehyde. 3-Methylbenzyl alcohol + NAD+ <=> 3-Methylbenzaldehyde + NADH + H+ (R05347, EC 1.1.1.90). Catalysed by aryl-alcohol dehydrogenase: FOB45_04800.
(9) 3-Methylbenzaldehyde => m-Methylbenzoate. 3-Methylbenzaldehyde + NADP+ + H2O <=> m-Methylbenzoate + NADPH + H+ (R05664, EC 1.2.1.28). Catalysed by benzaldehyde dehydrogenase (NAD): FOB45_00395.

Further reactions
* Toluate => cis-1,2-Dihydroxy-4-methylcyclohexa-3,5-diene-1-carboxylate. Toluate + Oxygen + NADPH + H+ <=> cis-1,2-Dihydroxy-4-methylcyclohexa-3,5-diene-1-carboxylate + NADP+ (R05291, EC 1.14.12.-). Catalysed by benzoate/toluate 1,2-dioxygenase subunit alpha: FOB45_00430; benzoate/toluate 1,2-dioxygenase subunit beta: benB; benzoate/toluate 1,2-dioxygenase reductase component: FOB45_00440.
* cis-1,2-Dihydroxy-4-methylcyclohexa-3,5-diene-1-carboxylate => 4-Methylcatechol. cis-1,2-Dihydroxy-4-methylcyclohexa-3,5-diene-1-carboxylate + NADP+ <=> 4-Methylcatechol + CO2 + NADPH + H+ (R05293, EC 1.3.1.67). Catalysed by dihydroxycyclohexadiene carboxylate dehydrogenase: FOB45_00445.

Modules complete in this genome
* Benzoate degradation, benzoate => catechol / methylbenzoate => methylcatechol (M00551)
